# Ether lipid metabolism - Ochotona princeps (American pika)
KEGG pathway opi00565
Organism: Ochotona princeps (American pika) (Eukaryotes > Animals > Mammals > Lagomorpha)
Derived from the reference map by orthology, which does not show that the pathway is active here.
Class: Metabolism > Lipid metabolism

## Sulfoglycolipids biosynthesis, ceramide/1-alkyl-2-acylglycerol => sulfatide/seminolipid (module M00067, complete in this genome)
(1) N-Acylsphingosine => Galactosylceramide. UDP-alpha-D-galactose + N-Acylsphingosine <=> UDP + Galactosylceramide (R01500, EC 2.4.1.47). Catalysed by ceramide galactosyltransferase: UGT8 (101523880).
(2) Galactosylceramide => Sulfatide. 3'-Phosphoadenylyl sulfate + Galactosylceramide <=> Adenosine 3',5'-bisphosphate + Sulfatide (R04017, EC 2.8.2.11). Catalysed by galactosylceramide sulfotransferase: GAL3ST1 (101523137).
(3) New starting compound: 1-Alkyl-2-acylglycerol => Galactosyl-1-alkyl-2-acylglycerol. 1-Alkyl-2-acylglycerol + UDP-alpha-D-galactose <=> Galactosyl-1-alkyl-2-acylglycerol + UDP (R10804, EC 2.4.1.47). Catalysed by ceramide galactosyltransferase: UGT8.
(4) Galactosyl-1-alkyl-2-acylglycerol => Seminolipid. 3'-Phosphoadenylyl sulfate + Galactosyl-1-alkyl-2-acylglycerol <=> Adenosine 3',5'-bisphosphate + Seminolipid (R10805, EC 2.8.2.11). Catalysed by galactosylceramide sulfotransferase: GAL3ST1.

## Further reactions
  1-(1-Alkenyl)-sn-glycero-3-phosphocholine => sn-Glycero-3-phosphocholine. 1-(1-Alkenyl)-sn-glycero-3-phosphocholine + H2O <=> Aldehyde + sn-Glycero-3-phosphocholine (R02745, EC 3.3.2.2). Catalysed by alkenylglycerophosphocholine hydrolase: TMEM86B (101532485), TMEM86A (101535872).
  sn-Glycero-3-phosphoethanolamine => 1-(1-Alkenyl)-sn-glycero-3-phosphoethanolamine. 1-(1-Alkenyl)-sn-glycero-3-phosphoethanolamine + H2O <=> Aldehyde + sn-Glycero-3-phosphoethanolamine (R03415, EC 3.3.2.2). Catalysed by alkenylglycerophosphocholine hydrolase: TMEM86B, TMEM86A.
  1-(1-Alkenyl)-sn-glycero-3-phosphoethanolamine => O-1-Alk-1-enyl-2-acyl-sn-glycero-3-phosphoethanolamine. Acyl-CoA + 1-(1-Alkenyl)-sn-glycero-3-phosphoethanolamine <=> CoA + O-1-Alk-1-enyl-2-acyl-sn-glycero-3-phosphoethanolamine (R04413, EC 2.3.1.121). Catalysed by lysophospholipid acyltransferase: LPCAT4 (101528112).
  O-1-Alk-1-enyl-2-acyl-sn-glycero-3-phosphoethanolamine => 1-(1-Alkenyl)-sn-glycero-3-phosphoethanolamine. O-1-Alk-1-enyl-2-acyl-sn-glycero-3-phosphoethanolamine + H2O <=> 1-(1-Alkenyl)-sn-glycero-3-phosphoethanolamine + Carboxylate (R07379, EC 3.1.1.4). Catalysed by secretory phospholipase A2: PLA2G2E (101516043), PLA2G10 (101520582), PLA2G2C (101522976), PLA2G2F (101523219), PLA2G1B (101523457), PLA2G2D (101523458), PLA2G12B (101523511), PLA2G5 (101523706), 101523952, 101524190, PLA2G12A (101530469), PLA2G3 (101532712), 101536606; phospholipase B1, membrane-associated: PLB1 (101527047); cytosolic phospholipase A2: PLA2G4C (101517442), PLA2G4A (101520966), PLA2G4F (101523982), PLA2G4D (101524217), PLA2G4E (101524453), PLA2G4B (101524927); calcium-independent phospholipase A2: PLA2G6 (101526582); HRAS-like suppressor 3: 101524436, 101536794.
  1-(1-Alkenyl)-sn-glycero-3-phosphoethanolamine => 1-(1-Alkenyl)-sn-glycerol. 1-(1-Alkenyl)-sn-glycero-3-phosphoethanolamine + H2O <=> 1-(1-Alkenyl)-sn-glycerol + Ethanolamine phosphate (R07380, EC 3.1.4.-). Catalysed by ectonucleotide pyrophosphatase/phosphodiesterase family member 6: ENPP6 (101526708).
  1-(1-Alkenyl)-sn-glycero-3-phosphoethanolamine => 1-(1-Alkenyl)-sn-glycero-3-phosphate. 1-(1-Alkenyl)-sn-glycero-3-phosphoethanolamine + H2O <=> 1-(1-Alkenyl)-sn-glycero-3-phosphate + Ethanolamine (R07388, EC 3.1.4.39). Catalysed by ectonucleotide pyrophosphatase/phosphodiesterase family member 2: ENPP2 (101528297); lysophospholipase D: GDPD1 (101530949), GDPD3 (101533501).
  O-1-Alk-1-enyl-2-acyl-sn-glycero-3-phosphoethanolamine <=> 1-Alkenyl-2-acylglycerol. O-1-Alk-1-enyl-2-acyl-sn-glycero-3-phosphoethanolamine + CMP <=> 1-Alkenyl-2-acylglycerol + CDP-ethanolamine (R07384, EC 2.7.8.1). Catalysed by ethanolaminephosphotransferase: SELENOI (101532441); choline/ethanolamine phosphotransferase: CEPT1 (101518049).
  O-1-Alk-1-enyl-2-acyl-sn-glycero-3-phosphoethanolamine => 2-Acyl-1-(1-alkenyl)-sn-glycero-3-phosphate. O-1-Alk-1-enyl-2-acyl-sn-glycero-3-phosphoethanolamine + H2O <=> 2-Acyl-1-(1-alkenyl)-sn-glycero-3-phosphate + Ethanolamine (R07385, EC 3.1.4.4). Catalysed by phospholipase D1/2: PLD2 (101521179), PLD1 (101523215); phospholipase D3/4: PLD3 (101516310).
  1-Alkyl-2-acetyl-sn-glycerol => 2-Acetyl-1-alkyl-sn-glycero-3-phosphocholine. CDP-choline + 1-Alkyl-2-acetyl-sn-glycerol <=> CMP + 2-Acetyl-1-alkyl-sn-glycero-3-phosphocholine (R04321, EC 2.7.8.2). Catalysed by diacylglycerol cholinephosphotransferase: CHPT1 (101528070); choline/ethanolamine phosphotransferase: CEPT1.
  2-Acetyl-1-alkyl-sn-glycero-3-phosphocholine => 1-Organyl-2-lyso-sn-glycero-3-phosphocholine. 2-Acetyl-1-alkyl-sn-glycero-3-phosphocholine + H2O <=> 1-Organyl-2-lyso-sn-glycero-3-phosphocholine + Acetate (R04452, EC 3.1.1.47). Catalysed by platelet-activating factor acetylhydrolase: PAFAH2 (101521338), PLA2G7 (101528072); platelet-activating factor acetylhydrolase IB subunit alpha: PAFAH1B1 (101531683); platelet-activating factor acetylhydrolase IB subunit beta/gamma: PAFAH1B2 (101518868), PAFAH1B3 (101530815).
  1-Organyl-2-lyso-sn-glycero-3-phosphocholine => 2-Acetyl-1-alkyl-sn-glycero-3-phosphocholine. Acetyl-CoA + 1-Organyl-2-lyso-sn-glycero-3-phosphocholine <=> CoA + 2-Acetyl-1-alkyl-sn-glycero-3-phosphocholine (R03437, EC 2.3.1.67). Catalysed by lysophosphatidylcholine acyltransferase / lyso-PAF acetyltransferase: LPCAT2 (101523274), LPCAT1 (101536460); lysophospholipid acyltransferase: LPCAT4.
  1-Organyl-2-lyso-sn-glycero-3-phosphocholine => 1-Radyl-2-acyl-sn-glycero-3-phosphocholine. Acyl-CoA + 1-Organyl-2-lyso-sn-glycero-3-phosphocholine <=> CoA + 1-Radyl-2-acyl-sn-glycero-3-phosphocholine (R03438, EC 2.3.1.23). Catalysed by lysophosphatidylcholine acyltransferase / lyso-PAF acetyltransferase: LPCAT2, LPCAT1.
  1-Radyl-2-acyl-sn-glycero-3-phosphocholine => 1-Organyl-2-lyso-sn-glycero-3-phosphocholine. 1-Radyl-2-acyl-sn-glycero-3-phosphocholine + H2O <=> 1-Organyl-2-lyso-sn-glycero-3-phosphocholine + Carboxylate (R07387, EC 3.1.1.4). Catalysed by secretory phospholipase A2: PLA2G2E, PLA2G10, PLA2G2C, PLA2G2F, PLA2G1B, PLA2G2D, PLA2G12B, PLA2G5, 101523952, 101524190, PLA2G12A, PLA2G3, 101536606; phospholipase B1, membrane-associated: PLB1; cytosolic phospholipase A2: PLA2G4C, PLA2G4A, PLA2G4F, PLA2G4D, PLA2G4E, PLA2G4B; calcium-independent phospholipase A2: PLA2G6; HRAS-like suppressor 3: 101524436, 101536794.
  2-Acyl-1-alkyl-sn-glycero-3-phosphate => 1-Alkyl-2-acylglycerol. 2-Acyl-1-alkyl-sn-glycero-3-phosphate + H2O <=> 1-Alkyl-2-acylglycerol + Orthophosphate (R04162, EC 3.1.3.4). Catalysed by phospholipid phosphatase: PLPP2 (101522587), PLPP1 (101527889), PLPP3 (101528957).
  1-Alkyl-2-acylglycerol => 1-Alkyl-2-acylglycerophosphoethanolamine. CDP-ethanolamine + 1-Alkyl-2-acylglycerol <=> CMP + 1-Alkyl-2-acylglycerophosphoethanolamine (R06364, EC 2.7.8.1). Catalysed by ethanolaminephosphotransferase: SELENOI; choline/ethanolamine phosphotransferase: CEPT1.
  1-Alkyl-2-acylglycerophosphoethanolamine => O-1-Alk-1-enyl-2-acyl-sn-glycero-3-phosphoethanolamine. 1-Alkyl-2-acylglycerophosphoethanolamine + 2 Ferrocytochrome b5 + Oxygen + 2 H+ <=> O-1-Alk-1-enyl-2-acyl-sn-glycero-3-phosphoethanolamine + 2 Ferricytochrome b5 + 2 H2O (R04571, EC 1.14.19.77). Catalysed by plasmanylethanolamine desaturase: PEDS1 (105941521).
  1-Alkyl-2-acylglycerol => 1-Radyl-2-acyl-sn-glycero-3-phosphocholine. 1-Alkyl-2-acylglycerol + CDP-choline <=> 1-Radyl-2-acyl-sn-glycero-3-phosphocholine + CMP (R07389, EC 2.7.8.2). Catalysed by diacylglycerol cholinephosphotransferase: CHPT1; choline/ethanolamine phosphotransferase: CEPT1.
  Acylglycerone phosphate => O-Alkylglycerone phosphate. Acylglycerone phosphate + Long-chain alcohol <=> O-Alkylglycerone phosphate + Long-chain acid anion (R04311, EC 2.5.1.26). Catalysed by alkyldihydroxyacetonephosphate synthase: AGPS (101522350).

## Modules complete in this genome
  Sulfoglycolipids biosynthesis, ceramide/1-alkyl-2-acylglycerol => sulfatide/seminolipid (M00067)
